A KEGG organism pathway
Organism: Oceanimonas pelagia (Prokaryotes > Bacteria > other Gammaproteobacteria > Oceanimonas)
Derived from the reference map by orthology, which does not show that the pathway is active here.

Reaction sequence 1
1) 5-Phospho-alpha-D-ribose 1-diphosphate + L-Glutamine => 5-Phosphoribosylamine. 5-Phosphoribosylamine + Diphosphate + L-Glutamate <=> L-Glutamine + 5-Phospho-alpha-D-ribose 1-diphosphate + H2O (R01072, EC 2.4.2.14). Catalysed by amidophosphoribosyltransferase: purF (PU634_03630).
2) 5-Phosphoribosylamine => 5'-Phosphoribosylglycinamide. ATP + 5-Phosphoribosylamine + Glycine <=> ADP + Orthophosphate + 5'-Phosphoribosylglycinamide (R04144, EC 6.3.4.13). Catalysed by phosphoribosylamine---glycine ligase: purD (PU634_02460).
3) 5'-Phosphoribosylglycinamide => 5'-Phosphoribosyl-N-formylglycinamide. 10-Formyltetrahydrofolate + 5'-Phosphoribosylglycinamide <=> Tetrahydrofolate + 5'-Phosphoribosyl-N-formylglycinamide (R04325, EC 2.1.2.2). Catalysed by phosphoribosylglycinamide formyltransferase 1: purN (PU634_11195). Alternatively: Formate + ATP + 5'-Phosphoribosylglycinamide <=> ADP + Orthophosphate + 5'-Phosphoribosyl-N-formylglycinamide (R06974, EC 6.3.1.21). Catalysed by phosphoribosylglycinamide formyltransferase 2: purT (PU634_02525).
4) 5'-Phosphoribosyl-N-formylglycinamide => 2-(Formamido)-N1-(5'-phosphoribosyl)acetamidine. ATP + 5'-Phosphoribosyl-N-formylglycinamide + L-Glutamine + H2O <=> ADP + Orthophosphate + 2-(Formamido)-N1-(5'-phosphoribosyl)acetamidine + L-Glutamate (R04463, EC 6.3.5.3). Catalysed by phosphoribosylformylglycinamidine synthase: purL (PU634_10895).
5) 2-(Formamido)-N1-(5'-phosphoribosyl)acetamidine => Aminoimidazole ribotide. ATP + 2-(Formamido)-N1-(5'-phosphoribosyl)acetamidine <=> ADP + Orthophosphate + Aminoimidazole ribotide (R04208, EC 6.3.3.1). Catalysed by phosphoribosylformylglycinamidine cyclo-ligase: purM (PU634_11190).
6) Aminoimidazole ribotide => 5-Carboxyamino-1-(5-phospho-D-ribosyl)imidazole. ATP + Aminoimidazole ribotide + HCO3- <=> ADP + Orthophosphate + 5-Carboxyamino-1-(5-phospho-D-ribosyl)imidazole (R07404, EC 6.3.4.18). Catalysed by 5-(carboxyamino)imidazole ribonucleotide synthase: purK (PU634_09350).
7) 5-Carboxyamino-1-(5-phospho-D-ribosyl)imidazole <=> 1-(5-Phospho-D-ribosyl)-5-amino-4-imidazolecarboxylate (R07405, EC 5.4.99.18). Catalysed by 5-(carboxyamino)imidazole ribonucleotide mutase: purE (PU634_09355).
8) 1-(5-Phospho-D-ribosyl)-5-amino-4-imidazolecarboxylate <=> 1-(5'-Phosphoribosyl)-5-amino-4-(N-succinocarboxamide)-imidazole. ATP + 1-(5-Phospho-D-ribosyl)-5-amino-4-imidazolecarboxylate + L-Aspartate <=> ADP + Orthophosphate + 1-(5'-Phosphoribosyl)-5-amino-4-(N-succinocarboxamide)-imidazole (R04591, EC 6.3.2.6). Catalysed by phosphoribosylaminoimidazole-succinocarboxamide synthase: PU634_12715.
9) 1-(5'-Phosphoribosyl)-5-amino-4-(N-succinocarboxamide)-imidazole <=> 1-(5'-Phosphoribosyl)-5-amino-4-imidazolecarboxamide. 1-(5'-Phosphoribosyl)-5-amino-4-(N-succinocarboxamide)-imidazole <=> Fumarate + 1-(5'-Phosphoribosyl)-5-amino-4-imidazolecarboxamide (R04559, EC 4.3.2.2). Catalysed by adenylosuccinate lyase: purB (PU634_10220).
10) 1-(5'-Phosphoribosyl)-5-amino-4-imidazolecarboxamide => 1-(5'-Phosphoribosyl)-5-formamido-4-imidazolecarboxamide. 10-Formyltetrahydrofolate + 1-(5'-Phosphoribosyl)-5-amino-4-imidazolecarboxamide <=> Tetrahydrofolate + 1-(5'-Phosphoribosyl)-5-formamido-4-imidazolecarboxamide (R04560, EC 2.1.2.3). Catalysed by phosphoribosylaminoimidazolecarboxamide formyltransferase / IMP cyclohydrolase: purH (PU634_02465).
11) 1-(5'-Phosphoribosyl)-5-formamido-4-imidazolecarboxamide <=> IMP. IMP + H2O <=> 1-(5'-Phosphoribosyl)-5-formamido-4-imidazolecarboxamide (R01127, EC 3.5.4.10). Catalysed by phosphoribosylaminoimidazolecarboxamide formyltransferase / IMP cyclohydrolase: purH.

Reaction sequence 2 (genes listed for only part of it)
1) AMP => IMP. Reaction R00181. No gene is listed for this step.
2) IMP => Inosine. IMP + H2O <=> Inosine + Orthophosphate (R01126, EC 3.1.3.5). Catalysed by 5'-nucleotidase: PU634_05715; 5'-nucleotidase: PU634_08155; 5'/3'-nucleotidase: surE (PU634_01810).
3) From the substrate of step 1: AMP => Adenosine. AMP + H2O <=> Adenosine + Orthophosphate (R00183, EC 3.1.3.5). Catalysed by 5'-nucleotidase: PU634_05715; 5'-nucleotidase: PU634_08155; 5'/3'-nucleotidase: surE.
4) Adenosine => Inosine. Adenosine + H2O <=> Inosine + Ammonia (R01560, EC 3.5.4.4). Catalysed by adenosine deaminase: add (PU634_16250); purine-nucleoside/S-methyl-5'-thioadenosine phosphorylase / adenosine deaminase: yfiH (PU634_13035).
5) Inosine <=> Hypoxanthine. Inosine + Orthophosphate <=> Hypoxanthine + alpha-D-Ribose 1-phosphate (R01863, EC 2.4.2.1). Catalysed by purine-nucleoside phosphorylase: deoD (PU634_12860); purine-nucleoside/S-methyl-5'-thioadenosine phosphorylase / adenosine deaminase: yfiH; purine/pyrimidine-nucleoside phosphorylase: PU634_09255.
6) Hypoxanthine => Xanthine. Hypoxanthine + NAD+ + H2O <=> Xanthine + NADH + H+ (R01768, EC 1.17.1.4). Catalysed by xanthine dehydrogenase small subunit: xdhA (PU634_00970); xanthine dehydrogenase large subunit: xdhB (PU634_00975).
7) Xanthine => Urate. Xanthine + NAD+ + H2O <=> Urate + NADH + H+ (R02103, EC 1.17.1.4). Catalysed by xanthine dehydrogenase small subunit: xdhA; xanthine dehydrogenase large subunit: xdhB.

Reaction sequence 3
1) IMP => Xanthosine 5'-phosphate. IMP + NAD+ + H2O <=> Xanthosine 5'-phosphate + NADH + H+ (R01130, EC 1.1.1.205). Catalysed by IMP dehydrogenase: guaB (PU634_08285).
2) Xanthosine 5'-phosphate => GMP. ATP + Xanthosine 5'-phosphate + Ammonia <=> AMP + Diphosphate + GMP (R01230, EC 6.3.5.2). Catalysed by GMP synthase (glutamine-hydrolysing): guaA (PU634_08280). Alternatively: ATP + Xanthosine 5'-phosphate + L-Glutamine + H2O <=> AMP + Diphosphate + GMP + L-Glutamate (R01231, EC 6.3.5.2). Catalysed by GMP synthase (glutamine-hydrolysing): guaA.
3) GMP <=> GDP. ATP + GMP <=> ADP + GDP (R00332, EC 2.7.4.8). Catalysed by guanylate kinase: gmk (PU634_16735).
4) GDP <=> GTP. ATP + GDP <=> ADP + GTP (R00330, EC 2.7.4.6). Catalysed by nucleoside-diphosphate kinase: ndk (PU634_10960).

Reaction sequence 4
1) IMP => N6-(1,2-Dicarboxyethyl)-AMP. GTP + IMP + L-Aspartate <=> GDP + Orthophosphate + N6-(1,2-Dicarboxyethyl)-AMP (R01135, EC 6.3.4.4). Catalysed by adenylosuccinate synthase: PU634_12455.
2) N6-(1,2-Dicarboxyethyl)-AMP => AMP. N6-(1,2-Dicarboxyethyl)-AMP <=> Fumarate + AMP (R01083, EC 4.3.2.2). Catalysed by adenylosuccinate lyase: purB.
3) AMP <=> ADP. ATP + AMP <=> 2 ADP (R00127, EC 2.7.4.3). Catalysed by adenylate kinase: adk (PU634_08680).
4) ADP <=> ATP. ATP + NDP <=> ADP + Nucleoside triphosphate (R00331, EC 2.7.4.6). Catalysed by nucleoside-diphosphate kinase: ndk.

Reaction sequence 5
1) ADP => dADP. dADP + Thioredoxin disulfide + H2O <=> Thioredoxin + ADP (R02017, EC 1.17.4.1). Catalysed by ribonucleoside-diphosphate reductase alpha chain: nrdA (PU634_06165); ribonucleoside-diphosphate reductase beta chain: nrdB (PU634_06160).
2) dADP <=> dATP. ATP + dADP <=> ADP + dATP (R01137, EC 2.7.4.6). Catalysed by nucleoside-diphosphate kinase: ndk.
3) New starting compound: GDP => dGDP. dGDP + Thioredoxin disulfide + H2O <=> GDP + Thioredoxin (R02019, EC 1.17.4.1). Catalysed by ribonucleoside-diphosphate reductase alpha chain: nrdA; ribonucleoside-diphosphate reductase beta chain: nrdB.
4) dGDP <=> dGTP. ATP + dGDP <=> ADP + dGTP (R01857, EC 2.7.4.6). Catalysed by nucleoside-diphosphate kinase: ndk.
5) New starting compound: CDP => dCDP. dCDP + Thioredoxin disulfide + H2O <=> Thioredoxin + CDP (R02024, EC 1.17.4.1). Catalysed by ribonucleoside-diphosphate reductase alpha chain: nrdA; ribonucleoside-diphosphate reductase beta chain: nrdB.
6) dCDP => dCTP. ATP + dCDP <=> ADP + dCTP (R02326, EC 2.7.4.6). Catalysed by nucleoside-diphosphate kinase: ndk.
7) New starting compound: UDP => dUDP. dUDP + Thioredoxin disulfide + H2O <=> Thioredoxin + UDP (R02018, EC 1.17.4.1). Catalysed by ribonucleoside-diphosphate reductase alpha chain: nrdA; ribonucleoside-diphosphate reductase beta chain: nrdB.
8) dUDP => dUTP. ATP + dUDP <=> ADP + dUTP (R02331, EC 2.7.4.6). Catalysed by nucleoside-diphosphate kinase: ndk.

Reaction sequence 6
1) GMP => Guanosine. GMP + H2O <=> Guanosine + Orthophosphate (R01227, EC 3.1.3.5). Catalysed by 5'-nucleotidase: PU634_05715; 5'-nucleotidase: PU634_08155; 5'/3'-nucleotidase: surE.
2) Guanosine <=> Guanine. Guanosine + Orthophosphate <=> Guanine + alpha-D-Ribose 1-phosphate (R02147, EC 2.4.2.1). Catalysed by purine-nucleoside phosphorylase: deoD; purine-nucleoside/S-methyl-5'-thioadenosine phosphorylase / adenosine deaminase: yfiH; purine/pyrimidine-nucleoside phosphorylase: PU634_09255.
3) Guanine => Xanthine. Guanine + H2O <=> Xanthine + Ammonia (R01676, EC 3.5.4.3). Catalysed by guanine deaminase: guaD (PU634_00985).
4) Xanthine => Urate. Reaction R02103 (xdhA, xdhB), as in step 7 of reaction sequence 2.

Reaction sequence 7 (genes listed for only part of it)
1) Xanthine => Urate. Reaction R02103 (xdhA, xdhB), as in step 7 of reaction sequence 2.
2) Urate => 5-Hydroxyisourate. Reaction R02106 or R09514. No gene is listed for this step.
3) 5-Hydroxyisourate => 5-Hydroxy-2-oxo-4-ureido-2,5-dihydro-1H-imidazole-5-carboxylate. 5-Hydroxyisourate + H2O <=> 5-Hydroxy-2-oxo-4-ureido-2,5-dihydro-1H-imidazole-5-carboxylate (R06601, EC 3.5.2.17). Catalysed by 5-hydroxyisourate hydrolase: uraH (PU634_12935), uraH (PU634_01095).
4) 5-Hydroxy-2-oxo-4-ureido-2,5-dihydro-1H-imidazole-5-carboxylate => (S)-Allantoin. 5-Hydroxy-2-oxo-4-ureido-2,5-dihydro-1H-imidazole-5-carboxylate <=> (S)-Allantoin + CO2 (R06604, EC 4.1.1.97). Catalysed by 2-oxo-4-hydroxy-4-carboxy-5-ureidoimidazoline decarboxylase: uraD (PU634_01105).
5) (S)-Allantoin <=> Allantoate. (S)-Allantoin + H2O <=> Allantoate (R02425, EC 3.5.2.5). Catalysed by allantoinase: puuE (PU634_01100).
6) Allantoate <=> Urea. Reaction R02422. No gene is listed for this step.

Further reactions
  D-Ribose 5-phosphate => 5-Phospho-alpha-D-ribose 1-diphosphate. ATP + D-Ribose 5-phosphate <=> AMP + 5-Phospho-alpha-D-ribose 1-diphosphate (R01049, EC 2.7.6.1). Catalysed by ribose-phosphate pyrophosphokinase: PU634_11310, PU634_16825.
  1-(5'-Phosphoribosyl)-5-amino-4-imidazolecarboxamide <=> 5-Amino-4-imidazolecarboxyamide. 1-(5'-Phosphoribosyl)-5-amino-4-imidazolecarboxamide + Diphosphate <=> 5-Amino-4-imidazolecarboxyamide + 5-Phospho-alpha-D-ribose 1-diphosphate (R04378, EC 2.4.2.7). Catalysed by adenine phosphoribosyltransferase: apt (PU634_05965).
  AMP => Adenine. AMP + H2O <=> Adenine + D-Ribose 5-phosphate (R00182, EC 3.2.2.4). Catalysed by pyrimidine/purine-5'-nucleotide nucleosidase: ppnN (PU634_03445).
  Adenine => Hypoxanthine. Adenine + H2O <=> Hypoxanthine + Ammonia (R01244, EC 3.5.4.2). Catalysed by adenine deaminase: PU634_09765, PU634_08145.
  Hypoxanthine => IMP. IMP + Diphosphate <=> Hypoxanthine + 5-Phospho-alpha-D-ribose 1-diphosphate (R01132, EC 2.4.2.8). Catalysed by hypoxanthine phosphoribosyltransferase: hpt (PU634_14250).
  Adenine <=> Deoxyadenosine. Deoxyadenosine + Orthophosphate <=> Adenine + 2-Deoxy-D-ribose 1-phosphate (R02557, EC 2.4.2.1). Catalysed by purine-nucleoside phosphorylase: deoD.
  dAMP <=> dADP. ATP + dAMP <=> ADP + dADP (R01547, EC 2.7.4.3). Catalysed by adenylate kinase: adk.
  dAMP <=> Deoxyadenosine. dAMP + H2O <=> Deoxyadenosine + Orthophosphate (R02088, EC 3.1.3.5, 3.1.3.89). Catalysed by 5'-nucleotidase: PU634_05715; 5'-nucleotidase: PU634_08155; 5'/3'-nucleotidase: surE; 5'-deoxynucleotidase: yfbR (PU634_09480).
  Deoxyadenosine => Deoxyinosine. Deoxyadenosine + H2O <=> Deoxyinosine + Ammonia (R02556, EC 3.5.4.4). Catalysed by adenosine deaminase: add.
  Deoxyinosine <=> Hypoxanthine. Deoxyinosine + Orthophosphate <=> Hypoxanthine + 2-Deoxy-D-ribose 1-phosphate (R02748, EC 2.4.2.1). Catalysed by purine-nucleoside phosphorylase: deoD.
  AMP <=> Adenine. AMP + Diphosphate <=> Adenine + 5-Phospho-alpha-D-ribose 1-diphosphate (R00190, EC 2.4.2.7). Catalysed by adenine phosphoribosyltransferase: apt.
  Adenosine <=> Adenine. Adenosine + Orthophosphate <=> Adenine + alpha-D-Ribose 1-phosphate (R01561, EC 2.4.2.1). Catalysed by purine-nucleoside phosphorylase: deoD; purine-nucleoside/S-methyl-5'-thioadenosine phosphorylase / adenosine deaminase: yfiH; purine/pyrimidine-nucleoside phosphorylase: PU634_09255.
  Xanthine => Xanthosine 5'-phosphate. Xanthosine 5'-phosphate + Diphosphate <=> Xanthine + 5-Phospho-alpha-D-ribose 1-diphosphate (R02142, EC 2.4.2.22, 2.4.2.8). Catalysed by hypoxanthine phosphoribosyltransferase: hpt; xanthine phosphoribosyltransferase: gpt (PU634_11545).
  Xanthosine 5'-phosphate => Xanthosine. Xanthosine 5'-phosphate + H2O <=> Xanthosine + Orthophosphate (R02719, EC 3.1.3.5). Catalysed by 5'-nucleotidase: PU634_05715; 5'-nucleotidase: PU634_08155; 5'/3'-nucleotidase: surE.
  Xanthosine <=> Xanthine. Xanthosine + Orthophosphate <=> Xanthine + alpha-D-Ribose 1-phosphate (R02297, EC 2.4.2.1). Catalysed by purine-nucleoside phosphorylase: deoD; purine/pyrimidine-nucleoside phosphorylase: PU634_09255.
  (S)-Allantoin <=> (R)(-)-Allantoin (R03925, EC 5.1.99.3). Catalysed by allantoin racemase: PU634_14960.
  (S)-Ureidoglycine => (S)-Ureidoglycolate. (S)-Ureidoglycine + H2O <=> (S)-Ureidoglycolate + Ammonia (R05554, EC 3.5.3.26). Catalysed by (S)-ureidoglycine aminohydrolase: PU634_14920.
  (S)-Ureidoglycolate <=> Urea + Glyoxylate. (S)-Ureidoglycolate <=> Glyoxylate + Urea (R00776, EC 4.3.2.3). Catalysed by ureidoglycolate lyase: PU634_01110.
  Urea => HCO3- + Ammonia. Urea + 2 H2O <=> HCO3- + 2 Ammonia (R13420, EC 3.5.1.5). Catalysed by urease subunit alpha: ureC (PU634_05785); urease subunit beta: PU634_05780; urease subunit gamma: PU634_05775.
  P1,P4-Bis(5'-adenosyl)tetraphosphate => ADP. P1,P4-Bis(5'-adenosyl)tetraphosphate + H2O <=> 2 ADP (R00125, EC 3.6.1.41). Catalysed by bis(5'-nucleosyl)-tetraphosphatase (symmetrical): PU634_12425.
  ATP => AMP. ATP + H2O <=> AMP + Diphosphate (R00087, EC 3.6.1.9). Catalysed by nucleoside triphosphate diphosphatase: mazG (PU634_13275).
  ATP => 3',5'-Cyclic AMP. ATP <=> 3',5'-Cyclic AMP + Diphosphate (R00089, EC 4.6.1.1). Catalysed by adenylate cyclase, class 1: PU634_16065.
  3',5'-Cyclic AMP => AMP. 3',5'-Cyclic AMP + H2O <=> AMP (R00191, EC 3.1.4.53). Catalysed by 3',5'-cyclic-AMP phosphodiesterase: cpdA (PU634_01360).
  ATP => dATP. ATP + Formate <=> dATP + CO2 + H2O (R11634, EC 1.1.98.6). Catalysed by ribonucleoside-triphosphate reductase (formate): nrdD (PU634_09055).
  GMP => IMP. IMP + Ammonia + NADP+ <=> GMP + NADPH + H+ (R01134, EC 1.7.1.7). Catalysed by GMP reductase: PU634_12570.
  Guanine => GMP. GMP + Diphosphate <=> Guanine + 5-Phospho-alpha-D-ribose 1-diphosphate (R01229, EC 2.4.2.22, 2.4.2.8). Catalysed by hypoxanthine phosphoribosyltransferase: hpt; xanthine phosphoribosyltransferase: gpt.
  dGTP => dGMP. dGTP + H2O <=> dGMP + Diphosphate (R01855, EC 3.6.1.-). Catalysed by XTP/dITP diphosphohydrolase: rdgB (PU634_01400).
  dGMP <=> Deoxyguanosine. dGMP + H2O <=> Deoxyguanosine + Orthophosphate (R01968, EC 3.1.3.5, 3.1.3.89). Catalysed by 5'-nucleotidase: PU634_05715; 5'-nucleotidase: PU634_08155; 5'/3'-nucleotidase: surE; 5'-deoxynucleotidase: yfbR.
  dGMP <=> dGDP. ATP + dGMP <=> ADP + dGDP (R02090, EC 2.7.4.8). Catalysed by guanylate kinase: gmk.
  N6-Succino-2-amino-2'-deoxyadenylate => dZMP. N6-Succino-2-amino-2'-deoxyadenylate <=> dZMP + Fumarate (R12851, EC 4.3.2.2). Catalysed by adenylosuccinate lyase: purB.
  dZMP => dZDP. dZMP + ATP <=> dZDP + ADP (R12852, EC 2.7.4.8). Catalysed by guanylate kinase: gmk.
  dZDP => dZTP. dZDP + ATP <=> dZTP + ADP (R12853, EC 2.7.4.6). Catalysed by nucleoside-diphosphate kinase: ndk.
  Deoxyguanosine <=> Guanine. Deoxyguanosine + Orthophosphate <=> Guanine + 2-Deoxy-D-ribose 1-phosphate (R01969, EC 2.4.2.1). Catalysed by purine-nucleoside phosphorylase: deoD.
  dGTP => Deoxyguanosine. dGTP + H2O <=> Deoxyguanosine + Triphosphate (R01856, EC 3.1.5.1). Catalysed by dGTPase: dgt (PU634_14105).
  GTP => GMP. GTP + H2O <=> GMP + Diphosphate (R00426, EC 3.6.1.9). Catalysed by nucleoside triphosphate diphosphatase: mazG.
  GTP => Guanosine 3'-diphosphate 5'-triphosphate. ATP + GTP <=> AMP + Guanosine 3'-diphosphate 5'-triphosphate (R00429, EC 2.7.6.5). Catalysed by GTP pyrophosphokinase: relA (PU634_13280); GTP diphosphokinase / guanosine-3',5'-bis(diphosphate) 3'-diphosphatase: spoT (PU634_16725).
  Guanosine 3'-diphosphate 5'-triphosphate <=> Guanosine 3',5'-bis(diphosphate). Guanosine 3'-diphosphate 5'-triphosphate + H2O <=> Guanosine 3',5'-bis(diphosphate) + Orthophosphate (R03409, EC 3.6.1.11, 3.6.1.40). Catalysed by exopolyphosphatase / guanosine-5'-triphosphate,3'-diphosphate pyrophosphatase: PU634_10725, gppA (PU634_00075).
  Guanosine 3',5'-bis(diphosphate) <=> GDP. Guanosine 3',5'-bis(diphosphate) + H2O <=> GDP + Diphosphate (R00336, EC 3.1.7.2). Catalysed by GTP diphosphokinase / guanosine-3',5'-bis(diphosphate) 3'-diphosphatase: spoT.
  GTP => 3',5'-Cyclic GMP. GTP <=> 3',5'-Cyclic GMP + Diphosphate (R00434, EC 4.6.1.1). Catalysed by adenylate cyclase, class 1: PU634_16065.
  GTP => dGTP. GTP + Formate <=> dGTP + CO2 + H2O (R11633, EC 1.1.98.6). Catalysed by ribonucleoside-triphosphate reductase (formate): nrdD.
  IDP <=> ITP. ATP + IDP <=> ADP + ITP (R00722, EC 2.7.4.6). Catalysed by nucleoside-diphosphate kinase: ndk.
  ITP => IMP. ITP + H2O <=> IMP + Diphosphate (R00720, EC 3.6.1.66). Catalysed by XTP/dITP diphosphohydrolase: rdgB; nucleoside triphosphate diphosphatase: mazG.
  ADP-ribose => D-Ribose 5-phosphate. ADP-ribose + H2O <=> AMP + D-Ribose 5-phosphate (R01054, EC 3.6.1.13, 3.6.1.-). Catalysed by ADP-ribose diphosphatase: nudF (PU634_01350); ADP compounds hydrolase: nudE (PU634_16990).
  alpha-D-Ribose 1-phosphate <=> D-Ribose 5-phosphate (R01057, EC 5.4.2.2, 5.4.2.7). Catalysed by phosphoglucomutase: pgm (PU634_06300); phosphopentomutase: PU634_12865.
  XTP => Xanthosine 5'-phosphate. XTP + H2O <=> Xanthosine 5'-phosphate + Diphosphate (R02720, EC 3.6.1.66). Catalysed by XTP/dITP diphosphohydrolase: rdgB.
  dIDP <=> dITP. ATP + dIDP <=> ADP + dITP (R03530, EC 2.7.4.6). Catalysed by nucleoside-diphosphate kinase: ndk.
  dITP => 2'-Deoxyinosine 5'-phosphate. dITP + H2O <=> 2'-Deoxyinosine 5'-phosphate + Diphosphate (R03531, EC 3.6.1.66). Catalysed by XTP/dITP diphosphohydrolase: rdgB.
  3'-AMP => Adenosine. 3'-AMP + H2O <=> Adenosine + Orthophosphate (R01562, EC 3.1.3.6). Catalysed by 5'/3'-nucleotidase: surE.
  Guanosine 3'-phosphate => Guanosine. Guanosine 3'-phosphate + H2O <=> Guanosine + Orthophosphate (R02148, EC 3.1.3.6). Catalysed by 5'/3'-nucleotidase: surE.
  Sulfate => Adenylyl sulfate. ATP + Sulfate <=> Diphosphate + Adenylyl sulfate (R00529, EC 2.7.7.4). Catalysed by bifunctional enzyme CysN/CysC: cysN (PU634_06690), cysN (PU634_08835); sulfate adenylyltransferase subunit 2: cysD (PU634_06695), cysD (PU634_08825).
  Adenylyl sulfate => 3'-Phosphoadenylyl sulfate. ATP + Adenylyl sulfate <=> ADP + 3'-Phosphoadenylyl sulfate (R00509, EC 2.7.1.25). Catalysed by bifunctional enzyme CysN/CysC: cysN.

Name of this pathway: Purine metabolism - Oceanimonas pelagia
KEGG pathway ope00230
Class: Metabolism > Nucleotide metabolism

Modules complete in this genome
  De novo purine biosynthesis, PRPP + glutamine => IMP (M00048)
  Adenine ribonucleotide biosynthesis, IMP => ADP,ATP (M00049)
  Guanine ribonucleotide biosynthesis, IMP => GDP,GTP (M00050)
  Deoxyribonucleotide biosynthesis, ADP/GDP/CDP/UDP => dATP/dGTP/dCTP/dUTP (M00053)
  PRPP biosynthesis, ribose-5P => PRPP (M00005)
  Guanine ribonucleotide degradation, GMP => Urate (M00959)
  Adenine ribonucleotide degradation, AMP => Urate (M00958)
